L-arabinan degradation in Dyadobacter soli

Class: Glycan metabolism. Proteins placed by automatic annotation (unreviewed entries).

Other members. Genes: SAMN04487996_10997 (A0A1G7IU82)
